Organism: Lotus japonicus
Source: MapMan bin assignment (PLAZA 5.0)

Genes assigned to this bin (7):
Lj1g0019523 Lj6g0010477 Lj4g0021715 Lj3g0026716 Lj5g0004574 Lj2g0028243 Lj2g0025461

MapMan bin: RNA biosynthesis > transcriptional regulation > transcription factor (BSD)
Identifier: 15.5.33
Parent bin: RNA biosynthesis > transcriptional regulation
